One subsystem of EMBL GEMs Glycomyces harbinensis CGMCC 4 3516, a genome-scale metabolic model of Glycomyces harbinensis CGMCC 4 3516: 3 reactions and 6 genes.
The model file names no subsystems; reactions are grouped by the subsystem or pathway that their identifiers have in BiGG, VMH, KEGG or MetaCyc, so a group may be only a fragment of its pathway.

1. Methylglyoxal synthase, EC 4.2.3.3
   Dihydroxyacetone phosphate → Methylglyoxal + Phosphate  (cytosol)
   Genes: WP_091039090.1 (can also be spontaneous)

2. Aldose reductase (methylglyoxal), EC 1.1.1.-
   H+ + Methylglyoxal + Nicotinamide adenine dinucleotide phosphate - reduced → Acetol + Nicotinamide adenine dinucleotide phosphate  (cytosol)
   Genes: WP_091031341.1 or WP_091039570.1 or WP_091039621.1 or WP_091040171.1

3. L-Lactaldehyde:NADP+ 1-oxidoreductase, EC 1.2.1.49
   H+ + Methylglyoxal + Nicotinamide adenine dinucleotide phosphate - reduced → L-Lactaldehyde + Nicotinamide adenine dinucleotide phosphate  (cytosol)
   Genes: WP_091027265.1

Genes: WP_091031341.1, WP_091039570.1, WP_091039621.1, WP_091040171.1, WP_091027265.1, WP_091039090.1

Subsystem: Methylglyoxal Metabolism